# RNA biosynthesis > RNA polymerase II-dependent transcription > transcription elongation > SPT6-IWS1 transcription elongation complex > component IWS1

Organism: Arabidopsis thaliana
Source: MapMan bin assignment (PLAZA 5.0)

Genes assigned to this bin (2):
- IWS1 (Transcription elongation factor (TFIIS) family protein)
- IWS2 (Transcription elongation factor (TFIIS) family protein)

Identifier: 15.3.5.4.2
Parent bin: RNA biosynthesis > RNA polymerase II-dependent transcription > transcription elongation > SPT6-IWS1 transcription elongation complex
